AMP biosynthesis via de novo pathway in Acidobacterium capsulatum ATCC 51196

Class: Purine metabolism. Proteins placed by automatic annotation (unreviewed entries).

Sub-pathway: AMP from IMP
Step 1 of 2: adenylosuccinate synthase (EC 6.3.4.4). Genes: purA (ACP_2260, C1FA66)
  IMP + L-aspartate + GTP = N(6)-(1,2-dicarboxyethyl)-AMP + GDP + phosphate + 2 H(+) [RHEA:15753]
Step 2 of 2: adenylosuccinate lyase (EC 4.3.2.2). Genes: purB (ACP_2461, C1F1F4)
  N(6)-(1,2-dicarboxyethyl)-AMP = fumarate + AMP [RHEA:16853]
  (2S)-2-[5-amino-1-(5-phospho-beta-D-ribosyl)imidazole-4-carboxamido]succinate = 5-amino-1-(5-phospho-beta-D-ribosyl)imidazole-4-carboxamide + fumarate [RHEA:23920]
